# Solute transport > carrier-mediated transport > MOP superfamily > MATE family > metal-citrate complex transporter (FRD)

Organism: Eucalyptus grandis
Source: MapMan bin assignment (PLAZA 5.0)

Genes assigned to this bin (8):
LOC104422826, LOC104426174, LOC104419018, LOC104454656, Eucgr.L00936, LOC104445285, LOC104454660, LOC104421517

Identifier: 24.2.4.1.3
Parent bin: Solute transport > carrier-mediated transport > MOP superfamily > MATE family
